MapMan bin: External stimuli response > temperature > heat response > transcriptional regulator (HsfA1)
Species: Durio zibethinus
Database: MapMan bin assignment (PLAZA 5.0)
Identifier: 26.4.2.1
Parent bin: External stimuli response > temperature > heat response

Genes assigned to this bin (6):
Duzib068G1025, Duzib106G0329, Duzib128G1979, Duzib138G1461, Duzib177G0888, Duzib205G1604
